Hydrogen sulfide biosynthesis in Sphingomonas hengshuiensis

Class: Sulfur metabolism. Proteins placed by automatic annotation (unreviewed entries).

Sub-pathway: sulfite from sulfate
Step 1 of 3: sulfate adenylyltransferase (EC 2.7.7.4). Genes: cysD (TS85_13700, A0A7U4LFX9)
  sulfate + ATP + H(+) = adenosine 5'-phosphosulfate + diphosphate [RHEA:18133]
Step 1 of 3: sulfate adenylyltransferase (EC 2.7.7.4); adenylyl-sulfate kinase (EC 2.7.1.25). Genes: cysC (TS85_13705, A0A7U4J996)
  sulfate + ATP + H(+) = adenosine 5'-phosphosulfate + diphosphate [RHEA:18133]
  adenosine 5'-phosphosulfate + ATP = 3'-phosphoadenylyl sulfate + ADP + H(+) [RHEA:24152]
